L-proline biosynthesis in Aspergillus fischeri NRRL 181

Class: Amino-acid biosynthesis. Proteins placed by automatic annotation (unreviewed entries).

Sub-pathway: L-glutamate 5-semialdehyde from L-glutamate
Step 2 of 2: glutamate-5-semialdehyde dehydrogenase (EC 1.2.1.41). Genes: NFIA_083130 (A1DG55)
  L-glutamate 5-semialdehyde + phosphate + NADP(+) = L-glutamyl 5-phosphate + NADPH + H(+) [RHEA:19541]

Sub-pathway: L-glutamate 5-semialdehyde from L-ornithine
Step 1 of 1: ornithine aminotransferase (EC 2.6.1.13). Genes: NFIA_044270 (A1CV31), NFIA_107030 (A1CX60), NFIA_095910 (A1DAT1)
  a 2-oxocarboxylate + L-ornithine = L-glutamate 5-semialdehyde + an L-alpha-amino acid [RHEA:13877]

Sub-pathway: L-proline from L-glutamate 5-semialdehyde
Step 1 of 1: pyrroline-5-carboxylate reductase (EC 1.5.1.2). Genes: NFIA_072200 (A1DD49)
  L-proline + NADP(+) = (S)-1-pyrroline-5-carboxylate + NADPH + 2 H(+) [RHEA:14109]
